Protein homeostasis > ubiquitin-proteasome system > ubiquitin-fold protein conjugation > ubiquitin conjugation (ubiquitylation) > polyubiquitination
Oryza sativa ssp. japonica, MapMan bin assignment (PLAZA 5.0)

Identifier: 19.2.2.1.5
Parent bin: Protein homeostasis > ubiquitin-proteasome system > ubiquitin-fold protein conjugation > ubiquitin conjugation (ubiquitylation)
Child terms with annotated genes: Protein homeostasis > ubiquitin-proteasome system > ubiquitin-fold protein conjugation > ubiquitin conjugation (ubiquitylation) > polyubiquitination > Ubc13-Uev1 conjugating E2 complex (5); Protein homeostasis > ubiquitin-proteasome system > ubiquitin-fold protein conjugation > ubiquitin conjugation (ubiquitylation) > polyubiquitination > ligating E3 protein (RGLG) (6)

Protein homeostasis > ubiquitin-proteasome system > ubiquitin-fold protein conjugation > ubiquitin conjugation (ubiquitylation) > polyubiquitination > Ubc13-Uev1 conjugating E2 complex (5):
LOC4327386, LOC4352739, LOC4339013, LOC4346652, LOC4333892

Protein homeostasis > ubiquitin-proteasome system > ubiquitin-fold protein conjugation > ubiquitin conjugation (ubiquitylation) > polyubiquitination > ligating E3 protein (RGLG) (6):
LOC4345919, LOC4324990, LOC4341497, LOC4344608, LOC4325244, LOC4352002
